Organism: Utricularia gibba
Source: MapMan bin assignment (PLAZA 5.0)

Genes assigned to this bin (2):
- unitig_699.g19840
- unitig_747.g21279

MapMan bin: Protein homeostasis > ubiquitin-proteasome system > 26S proteasome > 19S regulatory particle > ATPase components > regulatory component RPT5
Identifier: 19.2.5.2.1.5
Parent bin: Protein homeostasis > ubiquitin-proteasome system > 26S proteasome > 19S regulatory particle > ATPase components
